# Vitamin digestion and absorption - Leptopilina heterotoma
KEGG pathway lht04977
Organism: Leptopilina heterotoma (Eukaryotes > Animals > Insects > Hymenoptera)
The steps and any description are KEGG's general ones. This genome's genes are matched to them by orthology.
Only part of this genome's gene assignments is listed here.
Class: Organismal Systems > Digestive system

Vitamins are a diverse and chemically unrelated group of organic substances that share a common feature of being essential for normal health and well-being. They catalyze numerous biochemical reactions. Because humans and other mammals cannot synthesize these compounds (except for some synthesis of niacin), they must obtain them from exogenous sources via intestinal absorption. Vitamins are classified based on their solubility in water or fat. Most of the water-soluble vitamins are transported across the small intestinal membrane by carrier-mediated mechanisms, but vitamin B12, cobalamin, is transported by a receptor-mediated mechanism. Intestinal absorption of fat-soluble vitamins requires all of the processes needed for fat absorption. After digestion, these vitamins and the products of pancreatic hydrolysis of triglycerides (TG) are emulsified by bile salts to form mixed micelles which are taken up by intestinal enterocytes and incorporated into chylomicrons (CM). CM are then secreted into the lymphatic system, and finally moves into the plasma.

[Interactions and regulation (reference wiring, genes placed by orthology)]
- Key: -> activation, -| inhibition, => induced expression, =| repressed expression, --- binding, -+- dissociation, ..> indirect effect, -/- lost interaction, ... state change.
- Cyanocobalamin/Methylcobalamin/Cobamide coenzyme --- Cubn

[Genes]
- MRP (122506422): multidrug resistance-associated protein 1 isoform X1 [K05665; EC 7.6.2.3]
- 122499221: pancreatic lipase-related protein 2-like [K14073; EC 3.1.1.3]
- 122500289: pancreatic triacylglycerol lipase-like isoform X1 [K14073; EC 3.1.1.3]
- 122509894: thiamine transporter 2-like [K14610]
- 122503159: solute carrier family 23 member 1 [K14611]
- Cubn (122509248): cubilin-like isoform X1 [K14616]
- 122511900: solute carrier family 52, riboflavin transporter, member 3-A-like [K14620]
